MapMan bin: RNA processing > organelle machinery > plastidial mRNA stabilisation > ribonucleoprotein (CP29)
Species: Gossypium hirsutum
Database: MapMan bin assignment (PLAZA 5.0)
Identifier: 16.11.2.1
Parent bin: RNA processing > organelle machinery > plastidial mRNA stabilisation

Genes assigned to this bin (4):
Gohir.A04G073600, Gohir.A09G149100, Gohir.D04G112600, Gohir.D09G145000
